PpGpp biosynthesis in Frisingicoccus caecimuris

Class: Purine metabolism. Proteins placed by automatic annotation (unreviewed entries).

Sub-pathway: ppGpp from GTP
Step 1 of 2: GTP diphosphokinase (EC 2.7.6.5). Genes: EV212_10512 (A0A4R2LB82)
  GTP + ATP = guanosine 3'-diphosphate 5'-triphosphate + AMP [RHEA:22088]

Not placed at a step:
Other members. Genes: EV212_105128 (A0A4R2LBH1), EV212_103251 (A0A4R2LYN4)
